# Biotin metabolism - Gadus morhua (Atlantic cod)
KEGG pathway gmh00780
Organism: Gadus morhua (Atlantic cod) (Eukaryotes > Animals > Fishes > other Teleostei)
The steps and any description are KEGG's general ones. This genome's genes are matched to them by orthology.
Class: Metabolism > Metabolism of cofactors and vitamins

[Reactions]
* Malonyl-[acp] methyl ester => 3-Ketoglutaryl-[acp] methyl ester. Malonyl-[acp] methyl ester + Malonyl-[acyl-carrier protein] <=> 3-Ketoglutaryl-[acp] methyl ester + CO2 + Acyl-carrier protein (R10115, EC 2.3.1.179). Catalysed by 3-oxoacyl-[acyl-carrier-protein] synthase II: oxsm (115535796).
* Glutaryl-[acp] methyl ester => 3-Ketopimeloyl-[acp] methyl ester. Glutaryl-[acp] methyl ester + Malonyl-[acyl-carrier protein] <=> 3-Ketopimeloyl-[acp] methyl ester + CO2 + Acyl-carrier protein (R10119, EC 2.3.1.179). Catalysed by 3-oxoacyl-[acyl-carrier-protein] synthase II: oxsm.
* Biotin => Biotinyl-5'-AMP. ATP + Biotin <=> Diphosphate + Biotinyl-5'-AMP (R01074, EC 6.3.4.10, 6.3.4.11, 6.3.4.15, 6.3.4.9). Catalysed by biotin---protein ligase: hlcs (115546761).
* Biotinyl-5'-AMP => Holo-[carboxylase]. Biotinyl-5'-AMP + Apo-[carboxylase] <=> AMP + Holo-[carboxylase] (R05145, EC 6.3.4.10, 6.3.4.11, 6.3.4.15, 6.3.4.9). Catalysed by biotin---protein ligase: hlcs.
* Biocytin => L-Lysine + Biotin. Biocytin + H2O <=> Biotin + L-Lysine (R01077, EC 3.5.1.12). Catalysed by biotinidase: btd (115535695).
